Retinol metabolism in Jaculus jaculus

Class: Cofactor metabolism. Proteins placed by automatic annotation (unreviewed entries).

Member: NADP-retinol dehydrogenase (EC 1.1.1.300). Genes: Rdh10 (A0A8C5KPR8)
  all-trans-retinol + NADP(+) = all-trans-retinal + NADPH + H(+) [RHEA:25033]
Member: hydroperoxy icosatetraenoate dehydratase (EC 4.2.1.152). Genes: LOC101600217 (A0A8C5K312)
  all-trans-retinol + reduced [NADPH--hemoprotein reductase] + O2 = all-trans-retinal + oxidized [NADPH--hemoprotein reductase] + 2 H2O + H(+) [RHEA:42092]
  estrone + reduced [NADPH--hemoprotein reductase] + O2 = 2-hydroxyestrone + oxidized [NADPH--hemoprotein reductase] + H2O + H(+) [RHEA:47208]
  17beta-estradiol + reduced [NADPH--hemoprotein reductase] + O2 = 2-hydroxy-17beta-estradiol + oxidized [NADPH--hemoprotein reductase] + H2O + H(+) [RHEA:47212]
  estrone + reduced [NADPH--hemoprotein reductase] + O2 = 4-hydroxyestrone + oxidized [NADPH--hemoprotein reductase] + H2O + H(+) [RHEA:47292]
  (5Z,8Z,11Z,14Z)-eicosatetraenoate + reduced [NADPH--hemoprotein reductase] + O2 = (14R,15S)-epoxy-(5Z,8Z,11Z)-eicosatrienoate + oxidized [NADPH--hemoprotein reductase] + H2O + H(+) [RHEA:49860]
  17beta-estradiol + reduced [NADPH--hemoprotein reductase] + O2 = 4-hydroxy-17beta-estradiol + oxidized [NADPH--hemoprotein reductase] + H2O + H(+) [RHEA:47280]
  (4Z,7Z,10Z,13Z,16Z,19Z)-docosahexaenoate + reduced [NADPH--hemoprotein reductase] + O2 = (19R,20S)-epoxy-(4Z,7Z,10Z,13Z,16Z)-docosapentaenoate + oxidized [NADPH--hemoprotein reductase] + H2O + H(+) [RHEA:52120]
  all-trans-retinal + reduced [NADPH--hemoprotein reductase] + O2 = all-trans-retinoate + oxidized [NADPH--hemoprotein reductase] + H2O + 2 H(+) [RHEA:42088]
  (13S)-hydroperoxy-(9Z,11E)-octadecadienoate = 13-oxo-(9Z,11E)-octadecadienoate + H2O [RHEA:48716]
  (12S)-hydroperoxy-(5Z,8Z,10E,14Z)-eicosatetraenoate = 12-oxo-(5Z,8Z,10E,14Z)-eicosatetraenoate + H2O [RHEA:37947]
  (15S)-hydroperoxy-(5Z,8Z,11Z,13E)-eicosatetraenoate = 15-oxo-(5Z,8Z,11Z,13E)-eicosatetraenoate + H2O [RHEA:48636]
  (5S)-hydroperoxy-(6E,8Z,11Z,14Z)-eicosatetraenoate = 5-oxo-(6E,8Z,11Z,14Z)-eicosatetraenoate + H2O [RHEA:48632]
  (5Z,8Z,11Z,14Z,17Z)-eicosapentaenoate + reduced [NADPH--hemoprotein reductase] + O2 = (17R,18S)-epoxy-(5Z,8Z,11Z,14Z)-eicosatetraenoate + oxidized [NADPH--hemoprotein reductase] + H2O + H(+) [RHEA:39779]
  (5Z,8Z,11Z,14Z)-eicosatetraenoate + reduced [NADPH--hemoprotein reductase] + O2 = 19-hydroxy-(5Z,8Z,11Z,14Z)-eicosatetraenoate + oxidized [NADPH--hemoprotein reductase] + H2O + H(+) [RHEA:39759]
